Lipid IV(A) biosynthesis in Francisella uliginis

Class: Glycolipid biosynthesis. Proteins placed by automatic annotation (unreviewed entries).

Sub-pathway: lipid IV(A) from (3R)-3-hydroxytetradecanoyl-[acyl-carrier-protein] and UDP-N-acetyl-alpha-D-glucosamine
Step 2 of 6: UDP-3-O-acyl-N-acetylglucosamine deacetylase (EC 3.5.1.108). Genes: lpxC (F7310_00830, A0A1L4BQ82), F7310_08390 (A0A1L4BU55)
  a UDP-3-O-[(3R)-3-hydroxyacyl]-N-acetyl-alpha-D-glucosamine + H2O = a UDP-3-O-[(3R)-3-hydroxyacyl]-alpha-D-glucosamine + acetate [RHEA:67816]
Step 4 of 6: UDP-2,3-diacylglucosamine diphosphatase (EC 3.6.1.54). Genes: lpxH (F7310_07895, A0A1L4BTW2)
  UDP-2-N,3-O-bis[(3R)-3-hydroxytetradecanoyl]-alpha-D-glucosamine + H2O = 2-N,3-O-bis[(3R)-3-hydroxytetradecanoyl]-alpha-D-glucosaminyl 1-phosphate + UMP + 2 H(+) [RHEA:25213]
Step 6 of 6: tetraacyldisaccharide 4'-kinase (EC 2.7.1.130). Genes: lpxK (F7310_09155, A0A1L4BUJ1)
  a lipid A disaccharide + ATP = a lipid IVA + ADP + H(+) [RHEA:67840]
